Organism: Pseudomonas mucidolens. Proteins placed by automatic annotation (unreviewed entries).

Member: preQ1 synthase (EC 1.7.1.13). Genes: queF (SAMN05216202_0931, A0A1H2M3G2)
  7-aminomethyl-7-carbaguanine + 2 NADP(+) = 7-cyano-7-carbaguanine + 2 NADPH + 3 H(+) [RHEA:13409]
Member: tRNA-guanosine(34) preQ1 transglycosylase (EC 2.4.2.29). Genes: tgt (SAMN05216202_3566, A0A1H2NEN8)
  7-aminomethyl-7-carbaguanine + guanosine(34) in tRNA = 7-aminomethyl-7-carbaguanosine(34) in tRNA + guanine [RHEA:24104]
Member: S-adenosylmethionine:tRNA ribosyltransferase-isomerase (EC 2.4.99.17). Genes: queA (SAMN05216202_3567, A0A1H2NEL3)
  7-aminomethyl-7-carbaguanosine(34) in tRNA + S-adenosyl-L-methionine = epoxyqueuosine(34) in tRNA + adenine + L-methionine + 2 H(+) [RHEA:32155]
Member: epoxyqueuosine reductase (EC 1.17.99.6). Genes: queG (SAMN05216202_4096, A0A1H2NLS7)
  epoxyqueuosine(34) in tRNA + AH2 = queuosine(34) in tRNA + A + H2O [RHEA:32159]

Pathway: tRNA-queuosine biosynthesis (trna modification) in Pseudomonas mucidolens.
